# Amino sugar and nucleotide sugar metabolism - Corynebacterium uterequi
KEGG pathway cut00520
Organism: Corynebacterium uterequi (Prokaryotes > Bacteria > Actinomycetota > Corynebacterium)
Projected from a reference pathway through KEGG orthologs, so not all of it need apply to this organism.
Class: Metabolism > Glycan biosynthesis and metabolism

[UDP-MurNAc biosynthesis, Fru-6P => UDP-MurNAc (module M00995, complete in this genome)]
Step 1: D-Fructose 6-phosphate => D-Glucosamine 6-phosphate. L-Glutamine + D-Fructose 6-phosphate <=> L-Glutamate + D-Glucosamine 6-phosphate (R00768, EC 2.6.1.16). Catalysed by glutamine---fructose-6-phosphate transaminase (isomerizing): glmS (CUTER_02080).
Step 2: D-Glucosamine 6-phosphate <=> alpha-D-Glucosamine 1-phosphate. alpha-D-Glucosamine 1-phosphate <=> D-Glucosamine 6-phosphate (R02060, EC 5.4.2.10). Catalysed by phosphoglucosamine mutase: glmM (CUTER_02055).
Step 3: alpha-D-Glucosamine 1-phosphate => N-Acetyl-alpha-D-glucosamine 1-phosphate. Acetyl-CoA + alpha-D-Glucosamine 1-phosphate <=> CoA + N-Acetyl-alpha-D-glucosamine 1-phosphate (R05332, EC 2.3.1.157). Catalysed by bifunctional UDP-N-acetylglucosamine pyrophosphorylase / glucosamine-1-phosphate N-acetyltransferase: glmU (CUTER_03725).
Step 4: N-Acetyl-alpha-D-glucosamine 1-phosphate => UDP-N-acetyl-alpha-D-glucosamine. UTP + N-Acetyl-alpha-D-glucosamine 1-phosphate <=> Diphosphate + UDP-N-acetyl-alpha-D-glucosamine (R00416, EC 2.7.7.23). Catalysed by bifunctional UDP-N-acetylglucosamine pyrophosphorylase / glucosamine-1-phosphate N-acetyltransferase: glmU.
Step 5: UDP-N-acetyl-alpha-D-glucosamine => UDP-N-acetyl-3-(1-carboxyvinyl)-D-glucosamine. Phosphoenolpyruvate + UDP-N-acetyl-alpha-D-glucosamine <=> UDP-N-acetyl-3-(1-carboxyvinyl)-D-glucosamine + Orthophosphate (R00660, EC 2.5.1.7). Catalysed by UDP-N-acetylglucosamine 1-carboxyvinyltransferase: murA (CUTER_09105).
Step 6: UDP-N-acetyl-3-(1-carboxyvinyl)-D-glucosamine => UDP-N-acetylmuramate. UDP-N-acetylmuramate + NAD+ <=> UDP-N-acetyl-3-(1-carboxyvinyl)-D-glucosamine + NADH + H+ (R03191, EC 1.3.1.98). Catalysed by UDP-N-acetylmuramate dehydrogenase: murB2 (CUTER_01160). Alternatively: UDP-N-acetylmuramate + NADP+ <=> UDP-N-acetyl-3-(1-carboxyvinyl)-D-glucosamine + NADPH + H+ (R03192, EC 1.3.1.98). Catalysed by UDP-N-acetylmuramate dehydrogenase: murB2.

[UDP-Glc biosynthesis, Glc => UDP-Glc (module M00549, complete in this genome)]
Step 1: alpha-D-Glucose => alpha-D-Glucose 6-phosphate. ATP + alpha-D-Glucose <=> ADP + alpha-D-Glucose 6-phosphate (R01786, EC 2.7.1.2). Catalysed by glucokinase: glk (CUTER_07495), CUTER_09390. Alternatively: Polyphosphate + alpha-D-Glucose <=> Polyphosphate + alpha-D-Glucose 6-phosphate (R02189, EC 2.7.1.63). Catalysed by polyphosphate glucokinase: ppgK (CUTER_06375).
Step 2: alpha-D-Glucose 6-phosphate <=> D-Glucose 1-phosphate. D-Glucose 1-phosphate <=> alpha-D-Glucose 6-phosphate (R00959, EC 5.4.2.2). Catalysed by phosphoglucomutase: pgm (CUTER_09030).
Step 3: D-Glucose 1-phosphate <=> UDP-glucose. UTP + D-Glucose 1-phosphate <=> Diphosphate + UDP-glucose (R00289, EC 2.7.7.9). Catalysed by UTP--glucose-1-phosphate uridylyltransferase: gtaB (CUTER_03475).

[GDP-Man biosynthesis, Fru-6P => GDP-Man (module M01000, complete in this genome)]
Step 1: D-Fructose 6-phosphate <=> D-Mannose 6-phosphate. D-Mannose 6-phosphate <=> D-Fructose 6-phosphate (R00772, EC 5.3.1.8). Catalysed by mannose-6-phosphate isomerase: manA (CUTER_02525).
Step 2: D-Mannose 6-phosphate <=> D-Mannose 1-phosphate (R01818, EC 5.4.2.8). Catalysed by phosphomannomutase: CUTER_02515, CUTER_06945.
Step 3: D-Mannose 1-phosphate <=> GDP-mannose. GTP + D-Mannose 1-phosphate <=> Diphosphate + GDP-mannose (R00885, EC 2.7.7.13). Catalysed by mannose-1-phosphate guanylyltransferase: CUTER_02495.

[UDP-Gal biosynthesis, Gal => UDP-Gal (module M00554, complete in this genome)]
Step 1: alpha-D-Galactose => alpha-D-Galactose 1-phosphate. ATP + alpha-D-Galactose <=> ADP + alpha-D-Galactose 1-phosphate (R01092, EC 2.7.1.6). Catalysed by galactokinase: CUTER_07430, CUTER_07765.
Step 2: alpha-D-Galactose 1-phosphate <=> UDP-alpha-D-galactose. UDP-glucose + alpha-D-Galactose 1-phosphate <=> D-Glucose 1-phosphate + UDP-alpha-D-galactose (R00955, EC 2.7.7.12). Catalysed by UDPglucose--hexose-1-phosphate uridylyltransferase: CUTER_07435.

[UDP-Galf biosynthesis, UDP-Glc => UDP-Galf (module M01004, complete in this genome)]
Step 1: UDP-glucose <=> UDP-alpha-D-galactose (R00291, EC 5.1.3.2). Catalysed by UDP-glucose 4-epimerase: galE (CUTER_06430).
Step 2: UDP-alpha-D-galactose <=> UDP-alpha-D-galactofuranose (R00505, EC 5.4.99.9). Catalysed by UDP-galactopyranose mutase: glf (CUTER_10455).

[Further reactions]
UDP-glucose => UDP-glucuronate. UDP-glucose + H2O + 2 NAD+ <=> UDP-glucuronate + 2 NADH + 2 H+ (R00286, EC 1.1.1.22). Catalysed by UDPglucose 6-dehydrogenase: rkpK (CUTER_10135).
D-Glucosamine 6-phosphate => D-Fructose 6-phosphate. D-Glucosamine 6-phosphate + H2O <=> D-Fructose 6-phosphate + Ammonia (R00765, EC 3.5.99.6). Catalysed by glucosamine-6-phosphate deaminase: nagB (CUTER_03690).
N-Acetyl-D-mannosamine 6-phosphate <=> N-Acetyl-D-glucosamine 6-phosphate. N-Acetyl-D-glucosamine 6-phosphate <=> N-Acetyl-D-mannosamine 6-phosphate (R02087, EC 5.1.3.9). Catalysed by N-acylglucosamine-6-phosphate 2-epimerase: nanE (CUTER_09395).
N-Acetyl-D-glucosamine 6-phosphate => D-Glucosamine 6-phosphate. N-Acetyl-D-glucosamine 6-phosphate + H2O <=> D-Glucosamine 6-phosphate + Acetate (R02059, EC 3.5.1.25). Catalysed by N-acetylglucosamine-6-phosphate deacetylase: CUTER_09385.
N-Acetyl-D-glucosamine => N-Acetyl-D-glucosamine 6-phosphate. Protein N(pi)-phospho-L-histidine + N-Acetyl-D-glucosamine <=> Protein histidine + N-Acetyl-D-glucosamine 6-phosphate (R05199, EC 2.7.1.193). Catalysed by sugar PTS system EIIA component: CUTER_02175; N-acetylglucosamine PTS system EIICBA or EIICB component: nagE (CUTER_02170).
Chitobiose => N-Acetyl-D-glucosamine. Chitobiose + H2O <=> 2 N-Acetyl-D-glucosamine (R00022, EC 3.2.1.52). Catalysed by beta-N-acetylhexosaminidase: CUTER_10175.
N-Acetylmuramate => N-Acetylmuramic acid 6-phosphate. N-Acetylmuramate + Protein N(pi)-phospho-L-histidine <=> N-Acetylmuramic acid 6-phosphate + Protein histidine (R08559, EC 2.7.1.192). Catalysed by sugar PTS system EIIA component: CUTER_02175.
alpha-D-Glucose 6-phosphate <=> beta-D-Fructose 6-phosphate (R02740, EC 5.3.1.9). Catalysed by glucose-6-phosphate isomerase: pgi (CUTER_03350).
alpha-D-Glucose 6-phosphate <=> D-Fructose 6-phosphate (R13199, EC 5.3.1.9). Catalysed by glucose-6-phosphate isomerase: pgi.
D-Glucose 1-phosphate <=> ADP-glucose. ATP + D-Glucose 1-phosphate <=> Diphosphate + ADP-glucose (R00948, EC 2.7.7.27). Catalysed by glucose-1-phosphate adenylyltransferase: glgC (CUTER_04135).
D-Glucose 1-phosphate => dTDP-glucose. dTTP + D-Glucose 1-phosphate <=> Diphosphate + dTDP-glucose (R02328, EC 2.7.7.24). Catalysed by glucose-1-phosphate thymidylyltransferase: rmlA (CUTER_01070).
UDP-glucose => UDP-6-sulfoquinovose. UDP-glucose + Sulfite <=> UDP-6-sulfoquinovose + H2O (R05775, EC 3.13.1.1). Catalysed by UDP-sulfoquinovose synthase: sqdB (CUTER_03625).
UDP-L-arabinose <=> UDP-L-arabinofuranose (R09009, EC 5.4.99.9). Catalysed by UDP-galactopyranose mutase: glf.
D-Glucose => alpha-D-Glucose 6-phosphate. Protein N(pi)-phospho-L-histidine + D-Glucose <=> Protein histidine + alpha-D-Glucose 6-phosphate (R02738, EC 2.7.1.199). Catalysed by sugar PTS system EIIA component: CUTER_02175.

[Modules complete in this genome]
UDP-Glc biosynthesis, Glc => UDP-Glc (M00549)
UDP-Gal biosynthesis, Gal => UDP-Gal (M00554)
UDP-GlcNAc biosynthesis, prokaryotes, Fru-6P => UDP-GlcNAc (M00909)
UDP-MurNAc biosynthesis, Fru-6P => UDP-MurNAc (M00995)
UDP-Galf biosynthesis, UDP-Glc => UDP-Galf (M01004)
GDP-Man biosynthesis, Fru-6P => GDP-Man (M01000)
